Organism: Novosphingobium flavum. Proteins placed by automatic annotation (unreviewed entries).

Sub-pathway: AMP from ADP
Step 1 of 1: adenylate kinase (EC 2.7.4.3). Genes: adk (H7F51_08630, A0A7X1FSL5)
  AMP + ATP = 2 ADP [RHEA:12973]

Pathway: AMP biosynthesis via salvage pathway (purine metabolism) in Novosphingobium flavum.
